Arginine biosynthesis in Desulfohalobium retbaense DSM 5692

Genome GCF_000024325.1 (Thermodesulfobacteriota); 11 of 12 orthologous groups present.

- ArgA, N-acetylglutamate synthase (COG1246; EC 2.3.1.1): DRET_RS04345 (WP_015751310.1, 159 aa), DRET_RS07405 (WP_015751915.1, 154 aa)
  L-glutamate + acetyl-CoA = N-acetyl-L-glutamate + CoA + H(+)
- ArgJ, Glutamate N-acetyltransferase (ornithine transacetylase) (COG1364; EC 2.3.1.1;EC 2.3.1.35): DRET_RS10035 (WP_015752436.1, 392 aa)
  L-glutamate + acetyl-CoA = N-acetyl-L-glutamate + CoA + H(+); N(2)-acetyl-L-ornithine + L-glutamate = N-acetyl-L-glutamate + L-ornithine
- ArgB, N-acetylglutamate kinase (COG0548; EC 2.7.2.8): DRET_RS02750 (WP_015751005.1, 292 aa)
  N-acetyl-L-glutamate + ATP = N-acetyl-L-glutamyl 5-phosphate + ADP
- ArgC, N-acetyl-gamma-glutamylphosphate reductase (COG0002; EC 1.2.1.38): DRET_RS12045 (WP_015752823.1, 351 aa)
  N-acetyl-L-glutamate 5-semialdehyde + phosphate + NADP(+) = N-acetyl-L-glutamyl 5-phosphate + NADPH + H(+)
- ArgD, Acetylornithine aminotransferase (COG4992; EC 2.6.1.11;EC 2.6.1.17): DRET_RS10750 (WP_015752576.1, 405 aa)
  N(2)-acetyl-L-ornithine + 2-oxoglutarate = N-acetyl-L-glutamate 5-semialdehyde + L-glutamate; N-succinyl-(2S,6S)-2,6-diaminopimelate + 2-oxoglutarate = (S)-2-succinylamino-6-oxoheptanedioate + L-glutamate
- ArgE, Acetylornithine deacetylase (COG0624; EC 3.5.1.16): DRET_RS09335 (WP_015752292.1, 406 aa), DRET_RS13265 (WP_015751067.1, 550 aa)
  N(2)-acetyl-L-ornithine + H2O = L-ornithine + acetate
- CarA, Carbamoylphosphate synthase small subunit (COG0505; EC 6.3.5.5): DRET_RS05370 (WP_015751510.1, 369 aa)
  hydrogencarbonate + L-glutamine + 2 ATP + H2O = carbamoyl phosphate + L-glutamate + 2 ADP + phosphate + 2 H(+)
- CarB, Carbamoylphosphate synthase large subunit (COG0458; EC 6.3.5.5): DRET_RS01590 (WP_015750781.1, 1078 aa)
  hydrogencarbonate + L-glutamine + 2 ATP + H2O = carbamoyl phosphate + L-glutamate + 2 ADP + phosphate + 2 H(+)
- ArgF, Ornithine carbamoyltransferase (COG0078; EC 2.1.3.3): DRET_RS08655 (WP_015752158.1, 304 aa)
  carbamoyl phosphate + L-ornithine = L-citrulline + phosphate + H(+)
- ArgG, Argininosuccinate synthase (COG0137; EC 6.3.4.5): DRET_RS08650 (WP_015752156.1, 407 aa)
  L-citrulline + L-aspartate + ATP = 2-(N(omega)-L-arginino)succinate + AMP + diphosphate + H(+)
- ArgH, Argininosuccinate lyase (COG0165; EC 4.3.2.1): DRET_RS13420 (WP_015752155.1, 470 aa)
  2-(N(omega)-L-arginino)succinate = fumarate + L-arginine
Not found in this genome: ArgD (COG0160)
